Aminoacyl-tRNA synthetases in Methanothermobacter thermautotrophicus Delta H

Genome GCF_000008645.1 (Euryarchaeota); 20 of 26 orthologous groups present.

- AlaS, Alanyl-tRNA synthetase (COG0013; EC 6.1.1.7): MTH_RS08060 (WP_010877290.1, 898 aa)
- AsnS, Aspartyl/asparaginyl-tRNA synthetase (COG0017; EC 6.1.1.22): MTH_RS01025 (WP_010875865.1, 437 aa)
- ArgS, Arginyl-tRNA synthetase (COG0018; EC 6.1.1.19): MTH_RS06920 (WP_010877057.1, 560 aa)
- GatA, Asp-tRNAAsn/Glu-tRNAGln amidotransferase A subunit or related amidase (COG0154; EC 6.3.5.7): MTH_RS07145 (WP_048061065.1, 451 aa)
- GatB, Asp-tRNAAsn/Glu-tRNAGln amidotransferase B subunit (COG0064): MTH_RS06110 (WP_010876897.1, 449 aa)
- GRS1, Glycyl-tRNA synthetase (COG0423; EC 6.1.1.14): MTH_RS08845 (WP_048061155.1, 562 aa)
- HisS, Histidyl-tRNA synthetase (COG0124; EC 6.1.1.21): MTH_RS01115 (WP_048061190.1, 425 aa)
- IleS, Isoleucyl-tRNA synthetase (COG0060; EC 6.1.1.5): MTH_RS06575 (WP_010876987.1, 1044 aa)
- LeuS, Leucyl-tRNA synthetase (COG0495; EC 6.1.1.4): MTH_RS07200 (WP_048061305.1, 948 aa)
- LysS, Lysyl-tRNA synthetase (class I) (COG1384; EC 6.1.1.6): MTH_RS07375 (WP_048061081.1, 524 aa)
- MetG, Methionyl-tRNA synthetase (COG0143; EC 6.1.1.10): MTH_RS02720 (WP_010876226.1, 651 aa)
- PheS, Phenylalanyl-tRNA synthetase alpha subunit (COG0016; EC 6.1.1.20): MTH_RS03480 (WP_010876381.1, 511 aa)
- PheT, Phenylalanyl-tRNA synthetase beta subunit (COG0072; EC 6.1.1.20): MTH_RS03610 (WP_010876408.1, 549 aa)
- ProS, Prolyl-tRNA synthetase (COG0442; EC 6.1.1.15): MTH_RS02840 (WP_048060857.1, 466 aa)
- SerS, Seryl-tRNA synthetase (COG0172; EC 6.1.1.11): MTH_RS05325 (WP_010876746.1, 513 aa)
- SepRS, O-phosphoseryl-tRNA(Cys) synthetase (COG2024; EC 6.1.1.27): MTH_RS07170 (WP_010877111.1, 532 aa)
- TrpS, Tryptophanyl-tRNA synthetase (COG0180; EC 6.1.1.2): MTH_RS01150 (WP_010875890.1, 364 aa)
- TyrS, Tyrosyl-tRNA synthetase (COG0162; EC 6.1.1.1): MTH_RS08480 (WP_010877369.1, 319 aa)
- ThrS, Threonyl-tRNA synthetase (COG0441; EC 6.1.1.3): MTH_RS06955 (WP_010877065.1, 605 aa)
- ValS, Valyl-tRNA synthetase (COG0525; EC 6.1.1.9): MTH_RS03595 (WP_048060895.1, 877 aa)
Not found in this genome: AspS (COG0173), CysS (COG0215), GatC (COG0721), GlyS (COG0751), GlyQ (COG0752), LysU (COG1190)
